RNA biosynthesis > RNA polymerase II-dependent transcription > transcription co-activation > MEDIATOR complex > middle module > component MED4
Manihot esculenta, MapMan bin assignment (MapMan store resource 540)

Identifier: 15.3.4.4.2.1
Parent bin: RNA biosynthesis > RNA polymerase II-dependent transcription > transcription co-activation > MEDIATOR complex > middle module

Genes assigned to this bin (2):
- LOC110620060 (mediator of RNA polymerase II transcription subunit 4)
- manes.09g079900
